Receptor: NOTCH1
Organism: Ovis aries

Ligands in cell-cell communication lists:
1. APP (Amyloid-beta precursor protein (Fragment)): listed by ConnectomeDB2025; inferred from the human pair; PMID 16118793
2. CCN3: listed by ConnectomeDB2025; inferred from the human pair; PMID 12050162, 24308033
3. CNTN1: listed by ConnectomeDB2025; inferred from the human pair; PMID 14567914
4. CNTN6: listed by ConnectomeDB2025; inferred from the human pair; PMID 15082708
5. COMP: listed by ConnectomeDB2025; inferred from the human pair; PMID 29981303
6. DLK1: listed by ConnectomeDB2025; inferred from the human pair; PMID 21419176
7. DLK2: listed by ConnectomeDB2025; inferred from the human pair; PMID 21419176
8. DLL1: listed by ConnectomeDB2025; inferred from the human pair; PMID 11006133, 30289388, 32820046, 9819428
9. DLL4: listed by ConnectomeDB2025; inferred from the human pair; PMID 11739188, 16219802, 30289388, 32820046
10. ENSOARG00020002558: listed by ConnectomeDB2025; inferred from the human pair; PMID 19503073
11. JAG1: listed by ConnectomeDB2025; inferred from the human pair; PMID 11006133, 32820046, 7697721
12. JAG2: listed by ConnectomeDB2025; inferred from the human pair; PMID 11006133, 32820046
13. MFAP2: listed by ConnectomeDB2025; inferred from the human pair; PMID 16492672
14. MFAP5: listed by ConnectomeDB2025; inferred from the human pair; PMID 16492672
15. THBS4: listed by ConnectomeDB2025; inferred from the human pair; PMID 23615612